GMP biosynthesis in Algibacter marinivivus

Class: Purine metabolism. Proteins placed by automatic annotation (unreviewed entries).

Sub-pathway: GMP from XMP (L-Gln route)
Step 1 of 1: GMP synthase (glutamine-hydrolyzing) (EC 6.3.5.2). Genes: guaA (DIS18_14535, A0A2U2X133)
  XMP + L-glutamine + ATP + H2O = GMP + L-glutamate + AMP + diphosphate + 2 H(+) [RHEA:11680]
